Organism: Starkeya nomas. Proteins placed by automatic annotation (unreviewed entries).

Sub-pathway: L-glutamate 5-semialdehyde from L-glutamate
Step 1 of 2: glutamate 5-kinase (EC 2.7.2.11). Genes: proB (STARVERO_03760, A0A5S9PX52)
  L-glutamate + ATP = L-glutamyl 5-phosphate + ADP [RHEA:14877]
Step 2 of 2: glutamate-5-semialdehyde dehydrogenase (EC 1.2.1.41). Genes: proA (STARVERO_03327, A0A5S9PQ73)
  L-glutamate 5-semialdehyde + phosphate + NADP(+) = L-glutamyl 5-phosphate + NADPH + H(+) [RHEA:19541]

Sub-pathway: L-proline from L-glutamate 5-semialdehyde
Step 1 of 1: pyrroline-5-carboxylate reductase (EC 1.5.1.2). Genes: proC (STARVERO_01893, A0A5S9NXK9)
  L-proline + NAD(+) = (S)-1-pyrroline-5-carboxylate + NADH + 2 H(+) [RHEA:14105]
  L-proline + NADP(+) = (S)-1-pyrroline-5-carboxylate + NADPH + 2 H(+) [RHEA:14109]

Pathway: L-proline biosynthesis (amino-acid biosynthesis) in Starkeya nomas.
